EMBL GEMs Alistipes inops 627: Glycine and Serine Metabolism
Organism: Alistipes inops 627
7 reactions and 8 genes.
The model file names no subsystems; reactions are grouped by the subsystem or pathway that their identifiers have in BiGG, VMH, KEGG or MetaCyc, so a group may be only a fragment of its pathway.

- Nicotinamide adenine dinucleotide phosphate + D-Serine ⇌ 2-Aminomalonate semialdehyde + H+ + Nicotinamide adenine dinucleotide phosphate - reduced in the cytosol. D-serine dehydrogenase, encoded by WP_022063500.1.
- Nicotinamide adenine dinucleotide phosphate + L-Serine ⇌ 2-Aminomalonate semialdehyde + H+ + Nicotinamide adenine dinucleotide phosphate - reduced in the cytosol. L-serine dehydrogenase (EC 1.1.1.276), encoded by WP_022063500.1.
- L-Serine + 5,6,7,8-Tetrahydrofolate ⇌ Glycine + H2O + 5,10-Methylenetetrahydrofolate in the cytosol. Glycine hydroxymethyltransferase, reversible (EC 2.1.2.1), encoded by WP_035473339.1.
- Acetyl-CoA + Glycine ⇌ L-2-Amino-3-oxobutanoate + Coenzyme A in the cytosol. Glycine C-acetyltransferase (EC 2.3.1.37), encoded by WP_022062711.1 or WP_035471480.1.
- 3-Phospho-D-glycerate + Nicotinamide adenine dinucleotide → 3-Phosphohydroxypyruvate + H+ + Nicotinamide adenine dinucleotide - reduced in the cytosol. Phosphoglycerate dehydrogenase (EC 1.1.1.95), encoded by WP_035473374.1.
- 3-Phosphohydroxypyruvate + L-Glutamate → 2-Oxoglutarate + O-Phospho-L-serine in the cytosol. Phosphoserine transaminase (EC 2.6.1.52), encoded by WP_035473272.1.
- L-Serine → Ammonium + Pyruvate in the cytosol. L-serine deaminase (EC 4.3.1.19), encoded by WP_022062747.1 or WP_022063171.1.

Genes: WP_022063500.1, WP_035473339.1, WP_022062711.1, WP_035471480.1, WP_035473374.1, WP_035473272.1, WP_022062747.1, WP_022063171.1